Phosphatidylcholine biosynthesis in Myotis myotis

Class: Phospholipid metabolism. Proteins placed by automatic annotation (unreviewed entries).

Sub-pathway: phosphatidylcholine from phosphocholine
Step 1 of 2: choline-phosphate cytidylyltransferase (EC 2.7.7.15). Genes: mMyoMyo1_014900 (A0A7J7YEI4), mMyoMyo1_014899 (A0A7J8A022)
  phosphocholine + CTP + H(+) = CDP-choline + diphosphate [RHEA:18997]

Not placed at a step:
Member: phosphatidylethanolamine N-methyltransferase (EC 2.1.1.17); phosphatidyl-N-methylethanolamine N-methyltransferase (EC 2.1.1.71). Genes: PEMT (mMyoMyo1_015007, A0A7J7RDZ5)
  a 1,2-diacyl-sn-glycero-3-phosphoethanolamine + S-adenosyl-L-methionine = a 1,2-diacyl-sn-glycero-3-phospho-N-methylethanolamine + S-adenosyl-L-homocysteine + H(+) [RHEA:11164]
  a 1,2-diacyl-sn-glycero-3-phospho-N-methylethanolamine + S-adenosyl-L-methionine = a 1,2-diacyl-sn-glycero-3-phospho-N,N-dimethylethanolamine + S-adenosyl-L-homocysteine + H(+) [RHEA:32735]
  a 1,2-diacyl-sn-glycero-3-phospho-N,N-dimethylethanolamine + S-adenosyl-L-methionine = a 1,2-diacyl-sn-glycero-3-phosphocholine + S-adenosyl-L-homocysteine + H(+) [RHEA:32739]
  1,2-di-(9Z-octadecenoyl)-sn-glycero-3-phospho-N-methylethanolamine + S-adenosyl-L-methionine = 1,2-di-(9Z-octadecenoyl)-sn-glycero-3-phospho-N,N-dimethylethanolamine + S-adenosyl-L-homocysteine + H(+) [RHEA:46112]
  1,2-di-(9Z,12Z,15Z-octadecatrienoyl)-sn-glycero-3-phospho-N-methylethanolamine + S-adenosyl-L-methionine = 1,2-di-(9Z,12Z,15Z-octadecatrienoyl)-sn-glycero-3-phospho-N,N-dimethylethanolamine + S-adenosyl-L-homocysteine + H(+) [RHEA:70755]
  1,2-di-(9Z,12Z-octadecadienoyl)-sn-glycero-3-phospho-N,N-dimethylethanolamine + S-adenosyl-L-methionine = 1,2-di-(9Z,12Z-octadecadienoyl)-sn-glycero-3-phosphocholine + S-adenosyl-L-homocysteine + H(+) [RHEA:70747]
  1,2-di-(9Z,12Z,15Z-octadecatrienoyl)-sn-glycero-3-phosphoethanolamine + S-adenosyl-L-methionine = 1,2-di-(9Z,12Z,15Z-octadecatrienoyl)-sn-glycero-3-phospho-N-methylethanolamine + S-adenosyl-L-homocysteine + H(+) [RHEA:70751]
  1,2-di-(9Z,12Z-octadecadienoyl)-sn-glycero-3-phospho-N-methylethanolamine + S-adenosyl-L-methionine = 1,2-di-(9Z,12Z-octadecadienoyl)-sn-glycero-3-phospho-N,N-dimethylethanolamine + S-adenosyl-L-homocysteine + H(+) [RHEA:70743]
  1-hexadecanoyl-2-(4Z,7Z,10Z,13Z,16Z,19Z-docosahexaenoyl)-sn-glycero-3-phospho-N-methylethanolamine + S-adenosyl-L-methionine = 1-hexadecanoyl-2-(4Z,7Z,10Z,13Z,16Z,19Z-docosahexaenoyl)-sn-glycero-3-phospho-N,N-dimethylethanolamine + S-adenosyl-L-homocysteine + H(+) [RHEA:70767]
  1,2-di-(9Z-octadecenoyl)-sn-glycero-3-phospho-N,N-dimethylethanolamine + S-adenosyl-L-methionine = 1,2-di-(9Z-octadecenoyl)-sn-glycero-3-phosphocholine + S-adenosyl-L-homocysteine + H(+) [RHEA:70623]
  1-hexadecanoyl-2-(4Z,7Z,10Z,13Z,16Z,19Z-docosahexaenoyl)-sn-glycero-3-phosphoethanolamine + S-adenosyl-L-methionine = 1-hexadecanoyl-2-(4Z,7Z,10Z,13Z,16Z,19Z-docosahexaenoyl)-sn-glycero-3-phospho-N-methylethanolamine + S-adenosyl-L-homocysteine + H(+) [RHEA:70763]
  1,2-di-(9Z-octadecenoyl)-sn-glycero-3-phosphoethanolamine + S-adenosyl-L-methionine = 1,2-di-(9Z-octadecenoyl)-sn-glycero-3-phospho-N-methylethanolamine + S-adenosyl-L-homocysteine + H(+) [RHEA:70619]
  1-hexadecanoyl-2-(4Z,7Z,10Z,13Z,16Z,19Z-docosahexaenoyl)-sn-glycero-3-phospho-N,N-dimethylethanolamine + S-adenosyl-L-methionine = 1-hexadecanoyl-2-(4Z,7Z,10Z,13Z,16Z,19Z-docosahexaenoyl)-sn-glycero-3-phosphocholine + S-adenosyl-L-homocysteine + H(+) [RHEA:70771]
  1,2-di-(9Z,12Z-octadecadienoyl)-sn-glycero-3-phosphoethanolamine + S-adenosyl-L-methionine = 1,2-di-(9Z,12Z-octadecadienoyl)-sn-glycero-3-phospho-N-methylethanolamine + S-adenosyl-L-homocysteine + H(+) [RHEA:70739]
  1,2-di-(9Z,12Z,15Z-octadecatrienoyl)-sn-glycero-3-phospho-N,N-dimethylethanolamine + S-adenosyl-L-methionine = 1,2-di-(9Z,12Z,15Z-octadecatrienoyl)-sn-glycero-3-phosphocholine + S-adenosyl-L-homocysteine + H(+) [RHEA:70759]
Member: phosphatidylethanolamine N-methyltransferase (EC 2.1.1.17); phosphatidyl-N-methylethanolamine N-methyltransferase (EC 2.1.1.71). Genes: PEMT (mMyoMyo1_015007, A0A7J7RDL9)
  a 1,2-diacyl-sn-glycero-3-phosphoethanolamine + S-adenosyl-L-methionine = a 1,2-diacyl-sn-glycero-3-phospho-N-methylethanolamine + S-adenosyl-L-homocysteine + H(+) [RHEA:11164]
  a 1,2-diacyl-sn-glycero-3-phospho-N-methylethanolamine + S-adenosyl-L-methionine = a 1,2-diacyl-sn-glycero-3-phospho-N,N-dimethylethanolamine + S-adenosyl-L-homocysteine + H(+) [RHEA:32735]
  a 1,2-diacyl-sn-glycero-3-phospho-N,N-dimethylethanolamine + S-adenosyl-L-methionine = a 1,2-diacyl-sn-glycero-3-phosphocholine + S-adenosyl-L-homocysteine + H(+) [RHEA:32739]
  1,2-di-(9Z,12Z,15Z-octadecatrienoyl)-sn-glycero-3-phosphoethanolamine + S-adenosyl-L-methionine = 1,2-di-(9Z,12Z,15Z-octadecatrienoyl)-sn-glycero-3-phospho-N-methylethanolamine + S-adenosyl-L-homocysteine + H(+) [RHEA:70751]
  1-hexadecanoyl-2-(4Z,7Z,10Z,13Z,16Z,19Z-docosahexaenoyl)-sn-glycero-3-phospho-N,N-dimethylethanolamine + S-adenosyl-L-methionine = 1-hexadecanoyl-2-(4Z,7Z,10Z,13Z,16Z,19Z-docosahexaenoyl)-sn-glycero-3-phosphocholine + S-adenosyl-L-homocysteine + H(+) [RHEA:70771]
  1,2-di-(9Z,12Z,15Z-octadecatrienoyl)-sn-glycero-3-phospho-N-methylethanolamine + S-adenosyl-L-methionine = 1,2-di-(9Z,12Z,15Z-octadecatrienoyl)-sn-glycero-3-phospho-N,N-dimethylethanolamine + S-adenosyl-L-homocysteine + H(+) [RHEA:70755]
  1,2-di-(9Z,12Z-octadecadienoyl)-sn-glycero-3-phosphoethanolamine + S-adenosyl-L-methionine = 1,2-di-(9Z,12Z-octadecadienoyl)-sn-glycero-3-phospho-N-methylethanolamine + S-adenosyl-L-homocysteine + H(+) [RHEA:70739]
  1,2-di-(9Z-octadecenoyl)-sn-glycero-3-phosphoethanolamine + S-adenosyl-L-methionine = 1,2-di-(9Z-octadecenoyl)-sn-glycero-3-phospho-N-methylethanolamine + S-adenosyl-L-homocysteine + H(+) [RHEA:70619]
  1-hexadecanoyl-2-(4Z,7Z,10Z,13Z,16Z,19Z-docosahexaenoyl)-sn-glycero-3-phospho-N-methylethanolamine + S-adenosyl-L-methionine = 1-hexadecanoyl-2-(4Z,7Z,10Z,13Z,16Z,19Z-docosahexaenoyl)-sn-glycero-3-phospho-N,N-dimethylethanolamine + S-adenosyl-L-homocysteine + H(+) [RHEA:70767]
  1,2-di-(9Z,12Z-octadecadienoyl)-sn-glycero-3-phospho-N,N-dimethylethanolamine + S-adenosyl-L-methionine = 1,2-di-(9Z,12Z-octadecadienoyl)-sn-glycero-3-phosphocholine + S-adenosyl-L-homocysteine + H(+) [RHEA:70747]
  1,2-di-(9Z,12Z-octadecadienoyl)-sn-glycero-3-phospho-N-methylethanolamine + S-adenosyl-L-methionine = 1,2-di-(9Z,12Z-octadecadienoyl)-sn-glycero-3-phospho-N,N-dimethylethanolamine + S-adenosyl-L-homocysteine + H(+) [RHEA:70743]
  1,2-di-(9Z,12Z,15Z-octadecatrienoyl)-sn-glycero-3-phospho-N,N-dimethylethanolamine + S-adenosyl-L-methionine = 1,2-di-(9Z,12Z,15Z-octadecatrienoyl)-sn-glycero-3-phosphocholine + S-adenosyl-L-homocysteine + H(+) [RHEA:70759]
  1-hexadecanoyl-2-(4Z,7Z,10Z,13Z,16Z,19Z-docosahexaenoyl)-sn-glycero-3-phosphoethanolamine + S-adenosyl-L-methionine = 1-hexadecanoyl-2-(4Z,7Z,10Z,13Z,16Z,19Z-docosahexaenoyl)-sn-glycero-3-phospho-N-methylethanolamine + S-adenosyl-L-homocysteine + H(+) [RHEA:70763]
  1,2-di-(9Z-octadecenoyl)-sn-glycero-3-phospho-N,N-dimethylethanolamine + S-adenosyl-L-methionine = 1,2-di-(9Z-octadecenoyl)-sn-glycero-3-phosphocholine + S-adenosyl-L-homocysteine + H(+) [RHEA:70623]
  1,2-di-(9Z-octadecenoyl)-sn-glycero-3-phospho-N-methylethanolamine + S-adenosyl-L-methionine = 1,2-di-(9Z-octadecenoyl)-sn-glycero-3-phospho-N,N-dimethylethanolamine + S-adenosyl-L-homocysteine + H(+) [RHEA:46112]
Member: phosphatidylethanolamine N-methyltransferase (EC 2.1.1.17); phosphatidyl-N-methylethanolamine N-methyltransferase (EC 2.1.1.71). Genes: PEMT (mMyoMyo1_015007, A0A7J7RDL8)
  a 1,2-diacyl-sn-glycero-3-phosphoethanolamine + S-adenosyl-L-methionine = a 1,2-diacyl-sn-glycero-3-phospho-N-methylethanolamine + S-adenosyl-L-homocysteine + H(+) [RHEA:11164]
  a 1,2-diacyl-sn-glycero-3-phospho-N,N-dimethylethanolamine + S-adenosyl-L-methionine = a 1,2-diacyl-sn-glycero-3-phosphocholine + S-adenosyl-L-homocysteine + H(+) [RHEA:32739]
  a 1,2-diacyl-sn-glycero-3-phospho-N-methylethanolamine + S-adenosyl-L-methionine = a 1,2-diacyl-sn-glycero-3-phospho-N,N-dimethylethanolamine + S-adenosyl-L-homocysteine + H(+) [RHEA:32735]
  1,2-di-(9Z,12Z-octadecadienoyl)-sn-glycero-3-phosphoethanolamine + S-adenosyl-L-methionine = 1,2-di-(9Z,12Z-octadecadienoyl)-sn-glycero-3-phospho-N-methylethanolamine + S-adenosyl-L-homocysteine + H(+) [RHEA:70739]
  1,2-di-(9Z-octadecenoyl)-sn-glycero-3-phosphoethanolamine + S-adenosyl-L-methionine = 1,2-di-(9Z-octadecenoyl)-sn-glycero-3-phospho-N-methylethanolamine + S-adenosyl-L-homocysteine + H(+) [RHEA:70619]
  1,2-di-(9Z,12Z,15Z-octadecatrienoyl)-sn-glycero-3-phospho-N,N-dimethylethanolamine + S-adenosyl-L-methionine = 1,2-di-(9Z,12Z,15Z-octadecatrienoyl)-sn-glycero-3-phosphocholine + S-adenosyl-L-homocysteine + H(+) [RHEA:70759]
  1,2-di-(9Z,12Z-octadecadienoyl)-sn-glycero-3-phospho-N-methylethanolamine + S-adenosyl-L-methionine = 1,2-di-(9Z,12Z-octadecadienoyl)-sn-glycero-3-phospho-N,N-dimethylethanolamine + S-adenosyl-L-homocysteine + H(+) [RHEA:70743]
  1-hexadecanoyl-2-(4Z,7Z,10Z,13Z,16Z,19Z-docosahexaenoyl)-sn-glycero-3-phospho-N-methylethanolamine + S-adenosyl-L-methionine = 1-hexadecanoyl-2-(4Z,7Z,10Z,13Z,16Z,19Z-docosahexaenoyl)-sn-glycero-3-phospho-N,N-dimethylethanolamine + S-adenosyl-L-homocysteine + H(+) [RHEA:70767]
  1,2-di-(9Z,12Z-octadecadienoyl)-sn-glycero-3-phospho-N,N-dimethylethanolamine + S-adenosyl-L-methionine = 1,2-di-(9Z,12Z-octadecadienoyl)-sn-glycero-3-phosphocholine + S-adenosyl-L-homocysteine + H(+) [RHEA:70747]
  1,2-di-(9Z-octadecenoyl)-sn-glycero-3-phospho-N-methylethanolamine + S-adenosyl-L-methionine = 1,2-di-(9Z-octadecenoyl)-sn-glycero-3-phospho-N,N-dimethylethanolamine + S-adenosyl-L-homocysteine + H(+) [RHEA:46112]
  1-hexadecanoyl-2-(4Z,7Z,10Z,13Z,16Z,19Z-docosahexaenoyl)-sn-glycero-3-phosphoethanolamine + S-adenosyl-L-methionine = 1-hexadecanoyl-2-(4Z,7Z,10Z,13Z,16Z,19Z-docosahexaenoyl)-sn-glycero-3-phospho-N-methylethanolamine + S-adenosyl-L-homocysteine + H(+) [RHEA:70763]
  1,2-di-(9Z-octadecenoyl)-sn-glycero-3-phospho-N,N-dimethylethanolamine + S-adenosyl-L-methionine = 1,2-di-(9Z-octadecenoyl)-sn-glycero-3-phosphocholine + S-adenosyl-L-homocysteine + H(+) [RHEA:70623]
  1,2-di-(9Z,12Z,15Z-octadecatrienoyl)-sn-glycero-3-phosphoethanolamine + S-adenosyl-L-methionine = 1,2-di-(9Z,12Z,15Z-octadecatrienoyl)-sn-glycero-3-phospho-N-methylethanolamine + S-adenosyl-L-homocysteine + H(+) [RHEA:70751]
  1,2-di-(9Z,12Z,15Z-octadecatrienoyl)-sn-glycero-3-phospho-N-methylethanolamine + S-adenosyl-L-methionine = 1,2-di-(9Z,12Z,15Z-octadecatrienoyl)-sn-glycero-3-phospho-N,N-dimethylethanolamine + S-adenosyl-L-homocysteine + H(+) [RHEA:70755]
  1-hexadecanoyl-2-(4Z,7Z,10Z,13Z,16Z,19Z-docosahexaenoyl)-sn-glycero-3-phospho-N,N-dimethylethanolamine + S-adenosyl-L-methionine = 1-hexadecanoyl-2-(4Z,7Z,10Z,13Z,16Z,19Z-docosahexaenoyl)-sn-glycero-3-phosphocholine + S-adenosyl-L-homocysteine + H(+) [RHEA:70771]
Member: phosphatidylethanolamine N-methyltransferase (EC 2.1.1.17); phosphatidyl-N-methylethanolamine N-methyltransferase (EC 2.1.1.71). Genes: PEMT (mMyoMyo1_015007, A0A7J7RDP7)
  a 1,2-diacyl-sn-glycero-3-phosphoethanolamine + S-adenosyl-L-methionine = a 1,2-diacyl-sn-glycero-3-phospho-N-methylethanolamine + S-adenosyl-L-homocysteine + H(+) [RHEA:11164]
  a 1,2-diacyl-sn-glycero-3-phospho-N,N-dimethylethanolamine + S-adenosyl-L-methionine = a 1,2-diacyl-sn-glycero-3-phosphocholine + S-adenosyl-L-homocysteine + H(+) [RHEA:32739]
  a 1,2-diacyl-sn-glycero-3-phospho-N-methylethanolamine + S-adenosyl-L-methionine = a 1,2-diacyl-sn-glycero-3-phospho-N,N-dimethylethanolamine + S-adenosyl-L-homocysteine + H(+) [RHEA:32735]
  1,2-di-(9Z,12Z-octadecadienoyl)-sn-glycero-3-phospho-N-methylethanolamine + S-adenosyl-L-methionine = 1,2-di-(9Z,12Z-octadecadienoyl)-sn-glycero-3-phospho-N,N-dimethylethanolamine + S-adenosyl-L-homocysteine + H(+) [RHEA:70743]
  1,2-di-(9Z-octadecenoyl)-sn-glycero-3-phospho-N-methylethanolamine + S-adenosyl-L-methionine = 1,2-di-(9Z-octadecenoyl)-sn-glycero-3-phospho-N,N-dimethylethanolamine + S-adenosyl-L-homocysteine + H(+) [RHEA:46112]
  1,2-di-(9Z-octadecenoyl)-sn-glycero-3-phosphoethanolamine + S-adenosyl-L-methionine = 1,2-di-(9Z-octadecenoyl)-sn-glycero-3-phospho-N-methylethanolamine + S-adenosyl-L-homocysteine + H(+) [RHEA:70619]
  1,2-di-(9Z,12Z,15Z-octadecatrienoyl)-sn-glycero-3-phospho-N,N-dimethylethanolamine + S-adenosyl-L-methionine = 1,2-di-(9Z,12Z,15Z-octadecatrienoyl)-sn-glycero-3-phosphocholine + S-adenosyl-L-homocysteine + H(+) [RHEA:70759]
  1-hexadecanoyl-2-(4Z,7Z,10Z,13Z,16Z,19Z-docosahexaenoyl)-sn-glycero-3-phosphoethanolamine + S-adenosyl-L-methionine = 1-hexadecanoyl-2-(4Z,7Z,10Z,13Z,16Z,19Z-docosahexaenoyl)-sn-glycero-3-phospho-N-methylethanolamine + S-adenosyl-L-homocysteine + H(+) [RHEA:70763]
  1-hexadecanoyl-2-(4Z,7Z,10Z,13Z,16Z,19Z-docosahexaenoyl)-sn-glycero-3-phospho-N,N-dimethylethanolamine + S-adenosyl-L-methionine = 1-hexadecanoyl-2-(4Z,7Z,10Z,13Z,16Z,19Z-docosahexaenoyl)-sn-glycero-3-phosphocholine + S-adenosyl-L-homocysteine + H(+) [RHEA:70771]
  1,2-di-(9Z,12Z-octadecadienoyl)-sn-glycero-3-phosphoethanolamine + S-adenosyl-L-methionine = 1,2-di-(9Z,12Z-octadecadienoyl)-sn-glycero-3-phospho-N-methylethanolamine + S-adenosyl-L-homocysteine + H(+) [RHEA:70739]
  1,2-di-(9Z,12Z-octadecadienoyl)-sn-glycero-3-phospho-N,N-dimethylethanolamine + S-adenosyl-L-methionine = 1,2-di-(9Z,12Z-octadecadienoyl)-sn-glycero-3-phosphocholine + S-adenosyl-L-homocysteine + H(+) [RHEA:70747]
  1-hexadecanoyl-2-(4Z,7Z,10Z,13Z,16Z,19Z-docosahexaenoyl)-sn-glycero-3-phospho-N-methylethanolamine + S-adenosyl-L-methionine = 1-hexadecanoyl-2-(4Z,7Z,10Z,13Z,16Z,19Z-docosahexaenoyl)-sn-glycero-3-phospho-N,N-dimethylethanolamine + S-adenosyl-L-homocysteine + H(+) [RHEA:70767]
  1,2-di-(9Z,12Z,15Z-octadecatrienoyl)-sn-glycero-3-phospho-N-methylethanolamine + S-adenosyl-L-methionine = 1,2-di-(9Z,12Z,15Z-octadecatrienoyl)-sn-glycero-3-phospho-N,N-dimethylethanolamine + S-adenosyl-L-homocysteine + H(+) [RHEA:70755]
  1,2-di-(9Z-octadecenoyl)-sn-glycero-3-phospho-N,N-dimethylethanolamine + S-adenosyl-L-methionine = 1,2-di-(9Z-octadecenoyl)-sn-glycero-3-phosphocholine + S-adenosyl-L-homocysteine + H(+) [RHEA:70623]
  1,2-di-(9Z,12Z,15Z-octadecatrienoyl)-sn-glycero-3-phosphoethanolamine + S-adenosyl-L-methionine = 1,2-di-(9Z,12Z,15Z-octadecatrienoyl)-sn-glycero-3-phospho-N-methylethanolamine + S-adenosyl-L-homocysteine + H(+) [RHEA:70751]
Member: phosphatidylethanolamine N-methyltransferase (EC 2.1.1.17); phosphatidyl-N-methylethanolamine N-methyltransferase (EC 2.1.1.71). Genes: PEMT (mMyoMyo1_015007, A0A7J7RDM4)
  a 1,2-diacyl-sn-glycero-3-phosphoethanolamine + S-adenosyl-L-methionine = a 1,2-diacyl-sn-glycero-3-phospho-N-methylethanolamine + S-adenosyl-L-homocysteine + H(+) [RHEA:11164]
  a 1,2-diacyl-sn-glycero-3-phospho-N,N-dimethylethanolamine + S-adenosyl-L-methionine = a 1,2-diacyl-sn-glycero-3-phosphocholine + S-adenosyl-L-homocysteine + H(+) [RHEA:32739]
  a 1,2-diacyl-sn-glycero-3-phospho-N-methylethanolamine + S-adenosyl-L-methionine = a 1,2-diacyl-sn-glycero-3-phospho-N,N-dimethylethanolamine + S-adenosyl-L-homocysteine + H(+) [RHEA:32735]
  1,2-di-(9Z,12Z-octadecadienoyl)-sn-glycero-3-phospho-N-methylethanolamine + S-adenosyl-L-methionine = 1,2-di-(9Z,12Z-octadecadienoyl)-sn-glycero-3-phospho-N,N-dimethylethanolamine + S-adenosyl-L-homocysteine + H(+) [RHEA:70743]
  1,2-di-(9Z,12Z,15Z-octadecatrienoyl)-sn-glycero-3-phospho-N,N-dimethylethanolamine + S-adenosyl-L-methionine = 1,2-di-(9Z,12Z,15Z-octadecatrienoyl)-sn-glycero-3-phosphocholine + S-adenosyl-L-homocysteine + H(+) [RHEA:70759]
  1,2-di-(9Z,12Z-octadecadienoyl)-sn-glycero-3-phosphoethanolamine + S-adenosyl-L-methionine = 1,2-di-(9Z,12Z-octadecadienoyl)-sn-glycero-3-phospho-N-methylethanolamine + S-adenosyl-L-homocysteine + H(+) [RHEA:70739]
  1-hexadecanoyl-2-(4Z,7Z,10Z,13Z,16Z,19Z-docosahexaenoyl)-sn-glycero-3-phospho-N-methylethanolamine + S-adenosyl-L-methionine = 1-hexadecanoyl-2-(4Z,7Z,10Z,13Z,16Z,19Z-docosahexaenoyl)-sn-glycero-3-phospho-N,N-dimethylethanolamine + S-adenosyl-L-homocysteine + H(+) [RHEA:70767]
  1-hexadecanoyl-2-(4Z,7Z,10Z,13Z,16Z,19Z-docosahexaenoyl)-sn-glycero-3-phosphoethanolamine + S-adenosyl-L-methionine = 1-hexadecanoyl-2-(4Z,7Z,10Z,13Z,16Z,19Z-docosahexaenoyl)-sn-glycero-3-phospho-N-methylethanolamine + S-adenosyl-L-homocysteine + H(+) [RHEA:70763]
  1,2-di-(9Z,12Z-octadecadienoyl)-sn-glycero-3-phospho-N,N-dimethylethanolamine + S-adenosyl-L-methionine = 1,2-di-(9Z,12Z-octadecadienoyl)-sn-glycero-3-phosphocholine + S-adenosyl-L-homocysteine + H(+) [RHEA:70747]
  1,2-di-(9Z-octadecenoyl)-sn-glycero-3-phospho-N-methylethanolamine + S-adenosyl-L-methionine = 1,2-di-(9Z-octadecenoyl)-sn-glycero-3-phospho-N,N-dimethylethanolamine + S-adenosyl-L-homocysteine + H(+) [RHEA:46112]
  1,2-di-(9Z,12Z,15Z-octadecatrienoyl)-sn-glycero-3-phospho-N-methylethanolamine + S-adenosyl-L-methionine = 1,2-di-(9Z,12Z,15Z-octadecatrienoyl)-sn-glycero-3-phospho-N,N-dimethylethanolamine + S-adenosyl-L-homocysteine + H(+) [RHEA:70755]
  1,2-di-(9Z-octadecenoyl)-sn-glycero-3-phospho-N,N-dimethylethanolamine + S-adenosyl-L-methionine = 1,2-di-(9Z-octadecenoyl)-sn-glycero-3-phosphocholine + S-adenosyl-L-homocysteine + H(+) [RHEA:70623]
  1,2-di-(9Z,12Z,15Z-octadecatrienoyl)-sn-glycero-3-phosphoethanolamine + S-adenosyl-L-methionine = 1,2-di-(9Z,12Z,15Z-octadecatrienoyl)-sn-glycero-3-phospho-N-methylethanolamine + S-adenosyl-L-homocysteine + H(+) [RHEA:70751]
  1,2-di-(9Z-octadecenoyl)-sn-glycero-3-phosphoethanolamine + S-adenosyl-L-methionine = 1,2-di-(9Z-octadecenoyl)-sn-glycero-3-phospho-N-methylethanolamine + S-adenosyl-L-homocysteine + H(+) [RHEA:70619]
  1-hexadecanoyl-2-(4Z,7Z,10Z,13Z,16Z,19Z-docosahexaenoyl)-sn-glycero-3-phospho-N,N-dimethylethanolamine + S-adenosyl-L-methionine = 1-hexadecanoyl-2-(4Z,7Z,10Z,13Z,16Z,19Z-docosahexaenoyl)-sn-glycero-3-phosphocholine + S-adenosyl-L-homocysteine + H(+) [RHEA:70771]
Member: phosphatidylethanolamine N-methyltransferase (EC 2.1.1.17); phosphatidyl-N-methylethanolamine N-methyltransferase (EC 2.1.1.71). Genes: PEMT (mMyoMyo1_015007, A0A7J7RDI9)
  a 1,2-diacyl-sn-glycero-3-phosphoethanolamine + S-adenosyl-L-methionine = a 1,2-diacyl-sn-glycero-3-phospho-N-methylethanolamine + S-adenosyl-L-homocysteine + H(+) [RHEA:11164]
  a 1,2-diacyl-sn-glycero-3-phospho-N,N-dimethylethanolamine + S-adenosyl-L-methionine = a 1,2-diacyl-sn-glycero-3-phosphocholine + S-adenosyl-L-homocysteine + H(+) [RHEA:32739]
  a 1,2-diacyl-sn-glycero-3-phospho-N-methylethanolamine + S-adenosyl-L-methionine = a 1,2-diacyl-sn-glycero-3-phospho-N,N-dimethylethanolamine + S-adenosyl-L-homocysteine + H(+) [RHEA:32735]
  1,2-di-(9Z,12Z,15Z-octadecatrienoyl)-sn-glycero-3-phospho-N,N-dimethylethanolamine + S-adenosyl-L-methionine = 1,2-di-(9Z,12Z,15Z-octadecatrienoyl)-sn-glycero-3-phosphocholine + S-adenosyl-L-homocysteine + H(+) [RHEA:70759]
  1,2-di-(9Z,12Z-octadecadienoyl)-sn-glycero-3-phospho-N-methylethanolamine + S-adenosyl-L-methionine = 1,2-di-(9Z,12Z-octadecadienoyl)-sn-glycero-3-phospho-N,N-dimethylethanolamine + S-adenosyl-L-homocysteine + H(+) [RHEA:70743]
  1-hexadecanoyl-2-(4Z,7Z,10Z,13Z,16Z,19Z-docosahexaenoyl)-sn-glycero-3-phosphoethanolamine + S-adenosyl-L-methionine = 1-hexadecanoyl-2-(4Z,7Z,10Z,13Z,16Z,19Z-docosahexaenoyl)-sn-glycero-3-phospho-N-methylethanolamine + S-adenosyl-L-homocysteine + H(+) [RHEA:70763]
  1,2-di-(9Z,12Z-octadecadienoyl)-sn-glycero-3-phosphoethanolamine + S-adenosyl-L-methionine = 1,2-di-(9Z,12Z-octadecadienoyl)-sn-glycero-3-phospho-N-methylethanolamine + S-adenosyl-L-homocysteine + H(+) [RHEA:70739]
  1,2-di-(9Z-octadecenoyl)-sn-glycero-3-phospho-N-methylethanolamine + S-adenosyl-L-methionine = 1,2-di-(9Z-octadecenoyl)-sn-glycero-3-phospho-N,N-dimethylethanolamine + S-adenosyl-L-homocysteine + H(+) [RHEA:46112]
  1,2-di-(9Z-octadecenoyl)-sn-glycero-3-phosphoethanolamine + S-adenosyl-L-methionine = 1,2-di-(9Z-octadecenoyl)-sn-glycero-3-phospho-N-methylethanolamine + S-adenosyl-L-homocysteine + H(+) [RHEA:70619]
  1-hexadecanoyl-2-(4Z,7Z,10Z,13Z,16Z,19Z-docosahexaenoyl)-sn-glycero-3-phospho-N,N-dimethylethanolamine + S-adenosyl-L-methionine = 1-hexadecanoyl-2-(4Z,7Z,10Z,13Z,16Z,19Z-docosahexaenoyl)-sn-glycero-3-phosphocholine + S-adenosyl-L-homocysteine + H(+) [RHEA:70771]
  1,2-di-(9Z-octadecenoyl)-sn-glycero-3-phospho-N,N-dimethylethanolamine + S-adenosyl-L-methionine = 1,2-di-(9Z-octadecenoyl)-sn-glycero-3-phosphocholine + S-adenosyl-L-homocysteine + H(+) [RHEA:70623]
  1-hexadecanoyl-2-(4Z,7Z,10Z,13Z,16Z,19Z-docosahexaenoyl)-sn-glycero-3-phospho-N-methylethanolamine + S-adenosyl-L-methionine = 1-hexadecanoyl-2-(4Z,7Z,10Z,13Z,16Z,19Z-docosahexaenoyl)-sn-glycero-3-phospho-N,N-dimethylethanolamine + S-adenosyl-L-homocysteine + H(+) [RHEA:70767]
  1,2-di-(9Z,12Z,15Z-octadecatrienoyl)-sn-glycero-3-phospho-N-methylethanolamine + S-adenosyl-L-methionine = 1,2-di-(9Z,12Z,15Z-octadecatrienoyl)-sn-glycero-3-phospho-N,N-dimethylethanolamine + S-adenosyl-L-homocysteine + H(+) [RHEA:70755]
  1,2-di-(9Z,12Z,15Z-octadecatrienoyl)-sn-glycero-3-phosphoethanolamine + S-adenosyl-L-methionine = 1,2-di-(9Z,12Z,15Z-octadecatrienoyl)-sn-glycero-3-phospho-N-methylethanolamine + S-adenosyl-L-homocysteine + H(+) [RHEA:70751]
  1,2-di-(9Z,12Z-octadecadienoyl)-sn-glycero-3-phospho-N,N-dimethylethanolamine + S-adenosyl-L-methionine = 1,2-di-(9Z,12Z-octadecadienoyl)-sn-glycero-3-phosphocholine + S-adenosyl-L-homocysteine + H(+) [RHEA:70747]
